Pathway: Viral life cycle - HIV-1 - Corynebacterium kroppenstedtii
KEGG pathway ckp03250
Organism: Corynebacterium kroppenstedtii (Prokaryotes > Bacteria > Actinomycetota > Corynebacterium)
Genes are placed on KEGG's reference pathway by orthology. The organism may not use every step.
Class: Genetic Information Processing > Information processing in viruses

[Genes]
- ckrop_0035: peptidyl-prolyl cis-trans isomerase [K03767; EC 5.2.1.8]
